KBase model GCF_000499765.1: Pantothenate and CoA biosynthesis
Organism: Methanobacterium sp. MB1
11 reactions and 6 genes.
The model file names no subsystems; reactions are grouped by the subsystem or pathway that their identifiers have in BiGG, VMH, KEGG or MetaCyc, so a group may be only a fragment of its pathway.

reaction | equation | compartment | EC | gene rule | PMID
rxn01790_c0: (R)-Pantoate:NADP+ 2-oxidoreductase | NADP + Pantoate ⇌ NADPH + H+ + 2-Dehydropantoate | cytosol | 1.1.1.169 | MBMB1_RS10000 | -
rxn02186_c0: 2,3-Dihydroxy-3-methylbutanoate:NADP+ oxidoreductase (isomerizing) | NADPH + H+ + ALCTT ⇌ NADP + 2,3-Dihydroxy-isovalerate | cytosol | 1.1.1.86 | MBMB1_RS10000 | -
rxn00898_c0: 2,3-Dihydroxy-3-methylbutanoate hydro-lyase | 2,3-Dihydroxy-isovalerate → H2O + 3-Methyl-2-oxobutanoate | cytosol | 4.2.1.9 | MBMB1_RS10040 | -
rxn01792_c0: Pantothenate amidohydrolase | beta-Alanine + Pantoate → H2O + PAN | cytosol | 3.5.1.22 | - | -
rxn12510_c0: ATP:pantothenate 4'-phosphotransferase | ATP + PAN ⇌ ADP + H+ + 4-phosphopantothenate | cytosol | 2.7.1.33 | MBMB1_RS02935 | -
rxn09177_c0: (R)-4'-Phosphopantothenate:L-cysteine ligase | CTP + L-Cysteine + 4-phosphopantothenate → PPi + CMP + 2 H+ + (R)-4'-Phosphopantothenoyl-L-cysteine | cytosol | 6.3.2.5 | MBMB1_RS08605 | -
rxn02341_c0: N-[(R)-4'-Phosphopantothenoyl]-L-cysteine carboxy-lyase | H+ + (R)-4'-Phosphopantothenoyl-L-cysteine → CO2 + Phosphopantetheine | cytosol | 4.1.1.36 | MBMB1_RS08605 | -
rxn02175_c0: ATP:pantetheine-4'-phosphate adenylyltransferase | ATP + Phosphopantetheine ⇌ PPi + Dephospho-CoA | cytosol | 2.7.7.3 | MBMB1_RS06070 | -
rxn00100_c0: ATP:dephospho-CoA 3'-phosphotransferase | ATP + Dephospho-CoA → ADP + CoA + H+ | cytosol | 2.7.1.24 | MBMB1_RS05675 | -
rxn06022_c0: [Acyl-carrier-protein] 4'-pantetheine-phosphohydrolase | 2 H+ + Phosphopantetheine + apo-ACP → H2O + ACP | cytosol | 3.1.4.14 | - | -
rxn12512_c0: (R)-4'-Phosphopantothenate:L-cysteine ligase | ATP + L-Cysteine + 4-phosphopantothenate → PPi + AMP + 2 H+ + (R)-4'-Phosphopantothenoyl-L-cysteine | cytosol | 6.3.2.5, 6.3.2.51 | MBMB1_RS08605 | -

Genes: MBMB1_RS08605, MBMB1_RS10040, MBMB1_RS05675, MBMB1_RS06070, MBMB1_RS02935, MBMB1_RS10000